Gut microbiome atlas model msp_0485: Valine, leucine and isoleucine biosynthesis
Organism: unclassified Bacteroides (metagenomic species pangenome msp_0485)
13 reactions.
The model file names no subsystems; reactions are grouped by the subsystem or pathway that their identifiers have in BiGG, VMH, KEGG or MetaCyc, so a group may be only a fragment of its pathway.

- NADH + CO2 + 2-Oxobutyrate <-> NAD + D-erythro-3-Methylmalate in the cytosol. rxn00735 (EC 1.1.1.85), no gene assigned.
- H2O + Citraconate <-> D-erythro-3-Methylmalate in the cytosol. rxn02751, no gene assigned.
- H2O + Acetyl-CoA + 3-Methyl-2-oxobutanoate -> CoA + H+ + 2-Isopropylmalate in the cytosol. 3-Carboxy-3-hydroxy-4-methylpentanoate 3-methyl-2-oxobutanoate-lyase (EC 2.3.3.13, 4.1.3.12), no gene assigned.
- 2-Isopropylmalate <-> H2O + 2-Isopropylmaleate in the cytosol. 2-Isopropylmalate hydro-lyase (EC 4.2.1.33), no gene assigned.
- 3-Isopropylmalate <-> H2O + 2-Isopropylmaleate in the cytosol. 3-Isopropylmalate hydro-lyase (EC 4.2.1.33), no gene assigned.
- NAD + 3-Isopropylmalate <-> NADH + H+ + 2-isopropyl-3-oxosuccinate in the cytosol. 3-Isopropylmalate:NAD+ oxidoreductase (EC 1.1.1.85), no gene assigned.
- NADPH + H+ + 2-Oxo-3-hydroxyisovalerate -> NADP + 2,3-Dihydroxy-isovalerate in the cytosol. (R)-2,3-Dihydroxy-3-methylbutanoate:NADP+ oxidoreductase (EC 1.1.1.86), no gene assigned.
- H2O + Pyruvate + Acetyl-CoA -> CoA + H+ + D-Citramalate in the cytosol. rxn05109 (EC 2.3.3.-, 2.3.1.182), no gene assigned.
- D-Citramalate <-> H2O + Citraconate in the cytosol. (R)-2-Methylmalate hydro-lyase (EC 4.2.1.35), no gene assigned.
- Pyruvate + H+ + 2-Oxobutyrate -> CO2 + 2-Aceto-2-hydroxybutanoate in the cytosol. 2-aceto-2-hydroxybutanoate synthase (EC 4.1.3.18), no gene assigned.
- 2-Aceto-2-hydroxybutanoate <-> (R)-3-Hydroxy-3-methyl-2-oxopentanoate in the cytosol. (S)-2-Aceto-2-hydroxybutanoate:NADP+ oxidoreductase (isomerizing) (EC 1.1.1.86, 5.4.99.3), no gene assigned.
- NADPH + H+ + (R)-3-Hydroxy-3-methyl-2-oxopentanoate -> NADP + 2,3-Dihydroxy-3-methylvalerate in the cytosol. (R)-2,3-Dihydroxy-3-methylpentanoate:NADP+ oxidoreductase (EC 1.1.1.86), no gene assigned.
- 2,3-Dihydroxy-3-methylvalerate -> H2O + 3MOP in the cytosol. (R)-2,3-Dihydroxy-3-methylpentanoate hydro-lyase (EC 4.2.1.9), no gene assigned.